Cellular respiration > oxidative phosphorylation > ATP synthase complex > membrane MF0 subcomplex > subunit a
Zea mays, MapMan bin assignment (MapMan store resource 537)

Identifier: 2.4.6.1.1
Parent bin: Cellular respiration > oxidative phosphorylation > ATP synthase complex > membrane MF0 subcomplex

Genes assigned to this bin (1):
- q6r982
